# Pyruvate metabolism - Borreliella californiensis
KEGG pathway bcaf00620
Organism: Borreliella californiensis (Prokaryotes > Bacteria > Spirochaetota > Borreliella)
Derived from the reference map by orthology, which does not show that the pathway is active here.
Only part of this genome's gene assignments is listed here.
Class: Metabolism > Carbohydrate metabolism

Reactions
- Acetyl-CoA <=> Acetyl phosphate. Acetyl-CoA + Orthophosphate <=> CoA + Acetyl phosphate (R00230, EC 2.3.1.8). Catalysed by phosphate acetyltransferase: pta (QIA17_03465).
- Phosphoenolpyruvate => Pyruvate. ATP + Pyruvate <=> ADP + Phosphoenolpyruvate (R00200, EC 2.7.1.40). Catalysed by pyruvate kinase: pyk (QIA17_02245).
- Acetyl phosphate => Acetate. Acetyl phosphate + H2O <=> Acetate + Orthophosphate (R00317, EC 3.6.1.7). Catalysed by acylphosphatase: QIA17_00005.
- Phosphoenolpyruvate => Pyruvate. Nucleoside triphosphate + Pyruvate <=> NDP + Phosphoenolpyruvate (R02320, EC 2.7.1.40). Catalysed by pyruvate kinase: pyk.

Modules complete in this genome
- Phosphate acetyltransferase-acetate kinase pathway, acetyl-CoA => acetate (M00579)
